GDP-L-fucose biosynthesis via de novo pathway in Bifiguratus adelaidae

Class: Nucleotide-sugar biosynthesis. Proteins placed by automatic annotation (unreviewed entries).

Other members. Genes: BZG36_03578 (A0A261Y095)
